Organism: Devosia limi DSM 17137. Proteins placed by automatic annotation (unreviewed entries).

Sub-pathway: isocitrate from oxaloacetate
Step 1 of 2: citrate synthase (unknown stereospecificity) (EC 2.3.3.16); citrate (Si)-synthase (EC 2.3.3.1). Genes: gltA (VW29_14510, A0A0F5LKR4), VW29_06590 (A0A0F5LTD5)
  oxaloacetate + acetyl-CoA + H2O = citrate + CoA + H(+) [RHEA:16845]
Step 2 of 2: aconitate hydratase (EC 4.2.1.3); 2-methylisocitrate dehydratase (EC 4.2.1.99). Genes: VW29_03220 (A0A0F5LV96)
  citrate = D-threo-isocitrate [RHEA:10336]
  (2S,3R)-3-hydroxybutane-1,2,3-tricarboxylate = 2-methyl-cis-aconitate + H2O [RHEA:17941]

Sub-pathway: succinate from succinyl-CoA (ligase route)
Step 1 of 1: succinate--CoA ligase (ADP-forming) (EC 6.2.1.5); succinate--CoA ligase (GDP-forming) (EC 6.2.1.4). Genes: sucD (VW29_10930, A0A0F5LPE2)
  succinate + ATP + CoA = succinyl-CoA + ADP + phosphate [RHEA:17661]
  GTP + succinate + CoA = succinyl-CoA + GDP + phosphate [RHEA:22120]
Step 1 of 1: succinate--CoA ligase (ADP-forming) (EC 6.2.1.5); succinate--CoA ligase (GDP-forming) (EC 6.2.1.4); malate--CoA ligase (EC 6.2.1.9). Genes: sucC (VW29_10925, A0A0F5LPC9)
  succinate + ATP + CoA = succinyl-CoA + ADP + phosphate [RHEA:17661]
  GTP + succinate + CoA = succinyl-CoA + GDP + phosphate [RHEA:22120]
  (S)-malate + ATP + CoA = (S)-malyl-CoA + ADP + phosphate [RHEA:26193]

Sub-pathway: fumarate from succinate (eukaryal route)
Step 1 of 1: succinate dehydrogenase (EC 1.3.5.1). Genes: VW29_03005 (A0A0F5LV99)
  a quinone + succinate = fumarate + a quinol [RHEA:40523]

Sub-pathway: (S)-malate from fumarate
Step 1 of 1: fumarate hydratase (EC 4.2.1.2). Genes: fumC (VW29_06845, A0A0F5LSZ4)
  (S)-malate = fumarate + H2O [RHEA:12460]

Not placed at a step:
Other members. Genes: VW29_03010 (A0A0F5LVB3)

Pathway: tricarboxylic acid cycle (carbohydrate metabolism) in Devosia limi DSM 17137.
